Oxidative phosphorylation in Acipenser baerii

Class: Energy metabolism. Proteins placed by automatic annotation (unreviewed entries).

Member: cytochrome-c oxidase (EC 7.1.1.9). Genes: COI (D2IKK0), COX1 (G9LNG2)
  4 Fe(II)-[cytochrome c] + O2 + 8 H(+)(in) = 4 Fe(III)-[cytochrome c] + 2 H2O + 4 H(+)(out) [RHEA:11436]
